# Protein translocation > peroxisome > importomer translocation system > receptor monoubiquitination system > ubiquitin conjugating component Pex4

Organism: Vaccinium macrocarpon
Source: MapMan bin assignment (PLAZA 5.0)

Genes assigned to this bin (1):
- vmacro00934

Identifier: 23.4.1.3.1
Parent bin: Protein translocation > peroxisome > importomer translocation system > receptor monoubiquitination system
